L-methionine biosynthesis via salvage pathway in Clostridium butyricum E4 str. BoNT E BL5262

Class: Amino-acid biosynthesis. Proteins placed by automatic annotation (unreviewed entries).

Other members. Genes: mtnN (CLP_4458, C4IMC1)
